Organism: Oidiodendron maius Zn. Proteins placed by automatic annotation (unreviewed entries).

Sub-pathway: betaine aldehyde from choline (monooxygenase route)
Step 1 of 1: choline monooxygenase (EC 1.14.15.7). Genes: OIDMADRAFT_46152 (A0A0C3C4F9), OIDMADRAFT_37398 (A0A0C3E1F7)
  choline + 2 reduced [2Fe-2S]-[ferredoxin] + O2 + 2 H(+) = betaine aldehyde hydrate + 2 oxidized [2Fe-2S]-[ferredoxin] + H2O [RHEA:17769]

Pathway: betaine biosynthesis via choline pathway (amine and polyamine biosynthesis) in Oidiodendron maius Zn.
